AGORA2 Bacteroides uniformis ERR2230106: Tryptophan metabolism
Organism: Bacteroides uniformis ERR2230106
9 reactions and 7 genes.

- chorismate + L-glutamine -> anthranilate + L-glutamate + proton + Pyruvate in the cytosol. anthranilate synthase (EC 4.1.3.27), encoded by ERR2230106.contigs.RAST.CDS.513 and ERR2230106.contigs.RAST.CDS.512.
- anthranilate + 5-Phospho-alpha-D-ribose 1-diphosphate -> Diphosphate + N-(5-Phospho-D-ribosyl)anthranilate in the cytosol. anthranilate phosphoribosyltransferase (EC 2.4.2.18), encoded by ERR2230106.contigs.RAST.CDS.511.
- N-(5-Phospho-D-ribosyl)anthranilate <-> 1-(2-Carboxyphenylamino)-1-deoxy-D-ribulose 5-phosphate in the cytosol. phosphoribosylanthranilate isomerase (EC 5.3.1.24), encoded by ERR2230106.contigs.RAST.CDS.509.
- 1-(2-Carboxyphenylamino)-1-deoxy-D-ribulose 5-phosphate + proton -> C-(3-Indolyl)-glycerol 3-phosphate + Carbon dioxide + Water in the cytosol. indole-3-glycerol-phosphate synthase (EC 4.1.1.48), encoded by ERR2230106.contigs.RAST.CDS.510.
- C-(3-Indolyl)-glycerol 3-phosphate + L-serine -> Glyceraldehyde 3-phosphate + Water + L-tryptophan in the cytosol. tryptophan synthase (indoleglycerol phosphate) (EC 4.2.1.20), encoded by ERR2230106.contigs.RAST.CDS.514 and ERR2230106.contigs.RAST.CDS.508.
- C-(3-Indolyl)-glycerol 3-phosphate <-> Glyceraldehyde 3-phosphate + Indole in the cytosol. (1S,2R)-1-C-(indol-3-yl)glycerol 3-phosphate (EC 4.2.1.20), encoded by ERR2230106.contigs.RAST.CDS.514 and ERR2230106.contigs.RAST.CDS.508.
- Water + L-tryptophan <-> Indole + Ammonium + Pyruvate in the cytosol. Tryptophanase (L-tryptophan) (EC 4.1.99.1), no gene assigned.
- Indole + L-serine -> Water + L-tryptophan in the cytosol. tryptophan synthase (indole) (EC 4.2.1.122, 4.2.1.20), encoded by ERR2230106.contigs.RAST.CDS.514 and ERR2230106.contigs.RAST.CDS.508.
- chorismate + Ammonium -> anthranilate + Water + proton + Pyruvate in the cytosol. anthranilate synthase 2 (EC 4.1.3.27), encoded by ERR2230106.contigs.RAST.CDS.513 and ERR2230106.contigs.RAST.CDS.512.

Genes: ERR2230106.contigs.RAST.CDS.511, ERR2230106.contigs.RAST.CDS.513, ERR2230106.contigs.RAST.CDS.512, ERR2230106.contigs.RAST.CDS.510, ERR2230106.contigs.RAST.CDS.509, ERR2230106.contigs.RAST.CDS.514, ERR2230106.contigs.RAST.CDS.508